Pathway: Mismatch repair - Chloracidobacterium sp. MS 40/45
KEGG pathway chlo03430
Organism: Chloracidobacterium sp. MS 40/45 (Prokaryotes > Bacteria > Acidobacteriota > Chloracidobacterium)
Derived from the reference map by orthology, which does not show that the pathway is active here.
Class: Genetic Information Processing > Replication and repair

Genes:
* mutS (J8C02_08645): DNA mismatch repair protein MutS [K03555]
* J8C02_00885: Smr/MutS family protein [K07456]
* mutL (J8C02_02315): DNA mismatch repair endonuclease MutL [K03572]
* J8C02_06725: UvrD-helicase domain-containing protein [K03657; EC 5.6.2.4]
* J8C02_08065: UvrD-helicase domain-containing protein [K03657; EC 5.6.2.4]
* J8C02_04880: exodeoxyribonuclease VII large subunit [K03601; EC 3.1.11.6]
* xseB (J8C02_01360): exodeoxyribonuclease VII small subunit [K03602; EC 3.1.11.6]
* recJ (J8C02_02745): single-stranded-DNA-specific exonuclease RecJ [K07462; EC 3.1.-.-]
* ssb (J8C02_06130): single-stranded DNA-binding protein [K03111]
* dnaE (J8C02_04530): DNA polymerase III subunit alpha [K02337; EC 2.7.7.7]
* dnaN (J8C02_00470): DNA polymerase III subunit beta [K02338; EC 2.7.7.7]
* dnaX (J8C02_03250): DNA polymerase III subunit gamma/tau [K02343; EC 2.7.7.7]
* holA (J8C02_06255): DNA polymerase III subunit delta [K02340; EC 2.7.7.7]
* holB (J8C02_03620): DNA polymerase III subunit delta' [K02341; EC 2.7.7.7]
* J8C02_02655: hypothetical protein [K02342; EC 2.7.7.7]
* ligA (J8C02_12965): NAD-dependent DNA ligase LigA [K01972; EC 6.5.1.2]
* J8C02_03840: DNA adenine methylase [K06223; EC 2.1.1.72]
* J8C02_12960: DNA adenine methylase [K06223; EC 2.1.1.72]
* J8C02_14265: DNA adenine methylase [K06223; EC 2.1.1.72]
